A KEGG organism pathway
Organism: Abyssicoccus albus (Prokaryotes > Bacteria > Bacilli > Abyssicoccus)
Projected from a reference pathway through KEGG orthologs, so not all of it need apply to this organism.

Reaction sequence 1 (genes listed for only part of it)
1) Tetrahydrofolate <=> 5,10-Methylenetetrahydrofolate. 5,10-Methylenetetrahydrofolate + Glycine + H2O <=> Tetrahydrofolate + L-Serine (R00945, EC 2.1.2.1). Catalysed by glycine hydroxymethyltransferase: BVH56_01385.
2) 5,10-Methylenetetrahydrofolate <=> 5,10-Methenyltetrahydrofolate. 5,10-Methylenetetrahydrofolate + NADP+ <=> 5,10-Methenyltetrahydrofolate + NADPH (R01220, EC 1.5.1.5). Catalysed by methylenetetrahydrofolate dehydrogenase (NADP+) / methenyltetrahydrofolate cyclohydrolase: BVH56_02760.
3) 5,10-Methenyltetrahydrofolate <=> 10-Formyltetrahydrofolate. 5,10-Methenyltetrahydrofolate + H2O <=> 10-Formyltetrahydrofolate + H+ (R01655, EC 3.5.4.9). Catalysed by methylenetetrahydrofolate dehydrogenase (NADP+) / methenyltetrahydrofolate cyclohydrolase: BVH56_02760.
4) 10-Formyltetrahydrofolate <=> Tetrahydrofolate. Reaction R00943. No gene is listed for this step.

Further reactions
  L-Cystathionine => L-Cysteine. L-Cystathionine + H2O <=> L-Cysteine + Ammonia + 2-Oxobutanoate (R01001, EC 4.4.1.1). Catalysed by cystathionine gamma-lyase / homocysteine desulfhydrase: BVH56_07765.
  L-Methionine => S-Adenosyl-L-methionine. Orthophosphate + Diphosphate + S-Adenosyl-L-methionine <=> ATP + L-Methionine + H2O (R00177, EC 2.5.1.6). Catalysed by S-adenosylmethionine synthetase: BVH56_06185.
  Tetrahydrofolate <=> 5,10-Methylenetetrahydrofolate. [Protein]-S8-aminomethyldihydrolipoyllysine + Tetrahydrofolate <=> Dihydrolipoylprotein + 5,10-Methylenetetrahydrofolate + Ammonia (R04125, EC 2.1.2.10). Catalysed by glycine cleavage system T protein (aminomethyltransferase): BVH56_03775.
  5,10-Methylenetetrahydrofolate <=> Dihydrofolate. dUMP + 5,10-Methylenetetrahydrofolate <=> Dihydrofolate + dTMP (R02101, EC 2.1.1.45). Catalysed by thymidylate synthase: BVH56_04320.
  Dihydrofolate <=> Tetrahydrofolate. Tetrahydrofolate + NAD+ <=> Dihydrofolate + NADH + H+ (R00936, EC 1.5.1.3). Catalysed by dihydrofolate reductase: BVH56_04325.
  Dihydrofolate <=> Tetrahydrofolate. Tetrahydrofolate + NADP+ <=> Dihydrofolate + NADPH + H+ (R00939, EC 1.5.1.3). Catalysed by dihydrofolate reductase: BVH56_04325.
  5,10-Methenyltetrahydrofolate => Folinic acid. Folinic acid <=> 5,10-Methenyltetrahydrofolate + H2O (R02300, EC 2.1.2.10). Catalysed by glycine cleavage system T protein (aminomethyltransferase): BVH56_03775.
  Folinic acid => 5,10-Methenyltetrahydrofolate. ATP + Folinic acid + H+ <=> ADP + Orthophosphate + 5,10-Methenyltetrahydrofolate (R02301, EC 6.3.3.2). Catalysed by 5-formyltetrahydrofolate cyclo-ligase: BVH56_03700.
  5,10-Methenyltetrahydrofolate => Tetrahydrofolate. 5'-Phosphoribosylglycinamide + 5,10-Methenyltetrahydrofolate + H2O <=> 5'-Phosphoribosyl-N-formylglycinamide + Tetrahydrofolate (R04326, EC 2.1.2.2). Catalysed by phosphoribosylglycinamide formyltransferase 1: BVH56_02805.
  10-Formyltetrahydrofolate => Tetrahydrofolate. 10-Formyltetrahydrofolate + H2O <=> Formate + Tetrahydrofolate (R00944, EC 3.5.1.10). Catalysed by formyltetrahydrofolate deformylase: BVH56_02735.
  10-Formyltetrahydrofolate <=> Tetrahydrofolate. 10-Formyltetrahydrofolate + 5'-Phosphoribosylglycinamide <=> Tetrahydrofolate + 5'-Phosphoribosyl-N-formylglycinamide (R04325, EC 2.1.2.2). Catalysed by phosphoribosylglycinamide formyltransferase 1: BVH56_02805.
  10-Formyltetrahydrofolate <=> Tetrahydrofolate. 10-Formyltetrahydrofolate + 1-(5'-Phosphoribosyl)-5-amino-4-imidazolecarboxamide <=> Tetrahydrofolate + 1-(5'-Phosphoribosyl)-5-formamido-4-imidazolecarboxamide (R04560, EC 2.1.2.3). Catalysed by phosphoribosylaminoimidazolecarboxamide formyltransferase / IMP cyclohydrolase: BVH56_02810.
  Folate => Tetrahydrofolate. Tetrahydrofolate + 2 NAD+ <=> Folate + 2 NADH + 2 H+ (R00937, EC 1.5.1.3). Catalysed by dihydrofolate reductase: BVH56_04325.
  Folate => Tetrahydrofolate. Tetrahydrofolate + 2 NADP+ <=> Folate + 2 NADPH + 2 H+ (R00940, EC 1.5.1.3). Catalysed by dihydrofolate reductase: BVH56_04325.
  Folate <=> Dihydrofolate. Dihydrofolate + NAD+ <=> Folate + NADH + H+ (R02235, EC 1.5.1.3). Catalysed by dihydrofolate reductase: BVH56_04325.
  Folate <=> Dihydrofolate. Dihydrofolate + NADP+ <=> Folate + NADPH + H+ (R02236, EC 1.5.1.3). Catalysed by dihydrofolate reductase: BVH56_04325.

Other genes on the map
  BVH56_03780: glycine dehydrogenase (aminomethyl-transferring) [K00282; EC 1.4.4.2]
  BVH56_03785: glycine dehydrogenase (aminomethyl-transferring) [K00283; EC 1.4.4.2]
  BVH56_02905: dihydrolipoyl dehydrogenase [K00382; EC 1.8.1.4]
  BVH56_06840: glycine cleavage system protein H [K02437]

The pathway described above: One carbon pool by folate - Abyssicoccus albus
KEGG pathway sbac00670
Class: Metabolism > Metabolism of cofactors and vitamins

Modules complete in this genome
  Tetrahydrofolate biosynthesis, GTP => THF (M00126)
  Glycine cleavage system (M00621)
